Organism: Mycobacteroides chelonae. Proteins placed by automatic annotation (unreviewed entries).

Sub-pathway: L-threonine from L-aspartate
Step 1 of 5: aspartate kinase (EC 2.7.2.4). Genes: BKG84_10090 (A0A0E3XKT4)
  L-aspartate + ATP = 4-phospho-L-aspartate + ADP [RHEA:23776]
Step 2 of 5: aspartate-semialdehyde dehydrogenase (EC 1.2.1.11). Genes: asd (BKG84_10085, A0A1S1M235)
  L-aspartate 4-semialdehyde + phosphate + NADP(+) = 4-phospho-L-aspartate + NADPH + H(+) [RHEA:24284]
Step 3 of 5: homoserine dehydrogenase (EC 1.1.1.3). Genes: BKG84_04615 (A0A1S1M2F3)
  L-homoserine + NAD(+) = L-aspartate 4-semialdehyde + NADH + H(+) [RHEA:15757]
  L-homoserine + NADP(+) = L-aspartate 4-semialdehyde + NADPH + H(+) [RHEA:15761]
Step 4 of 5: homoserine kinase (EC 2.7.1.39). Genes: thrB (BKG84_04605, A0A1S1LZG8)
  L-homoserine + ATP = O-phospho-L-homoserine + ADP + H(+) [RHEA:13985]
Step 5 of 5: threonine synthase (EC 4.2.3.1). Genes: BKG84_04610 (A0A1S1M3I7)
  O-phospho-L-homoserine + H2O = L-threonine + phosphate [RHEA:10840]

Pathway: L-threonine biosynthesis (amino-acid biosynthesis) in Mycobacteroides chelonae.
